DTTP biosynthesis in Candidatus Palibaumannia cicadellinicola

Class: Pyrimidine metabolism. Proteins placed by automatic annotation (unreviewed entries).

Member: thymidylate synthase (EC 2.1.1.45). Genes: thyA (AB162_492, A0A0K2BL82)
  dUMP + (6R)-5,10-methylene-5,6,7,8-tetrahydrofolate = 7,8-dihydrofolate + dTMP [RHEA:12104]
